Organism: Mus musculus (translated from human by orthology)

Regulation collected from pathway and interaction resources:
- E2f4 (Transcription factor E2F4) induces transcription of [this gene product] [HTRI, HTRIdb, DoRothEA confidence D; PMID 11799066]
- Foxp3 (Forkhead box protein P3) regulates transcription of [this gene product] [HTRIdb; PMID 20554955]
- Binding partners, no direction known: Raly [HINT, HuRI; PMID 33961781]; Ska1 [HINT, HPRD, IntAct, Lit-BM-17, SPIKE; PMID 17093495, 19360002, 22483620, 26496610, 33961781, 22371557]

Target: Ska2
Identifier: Q9CR46
Protein name: SKA complex subunit 2